A KEGG organism pathway
Organism: Paraburkholderia caffeinilytica (Prokaryotes > Bacteria > Betaproteobacteria > Paraburkholderia)
The steps and any description are KEGG's general ones. This genome's genes are matched to them by orthology.

Interactions and regulation (reference wiring, genes placed by orthology)
- DSC91_003935 [iscS] activates DSC91_002815 [TST].
- DSC91_003935 [iscS] activates DSC91_004167 [tusA].
- DSC91_000279 [moaD]/DSC91_001152 [moaD]/DSC91_007061 [moaD] binds DSC91_005700 [moeB]/DSC91_003661 [moeZR].
- DSC91_000279 [moaD]/DSC91_001152 [moaD]/DSC91_007061 [moaD] activates DSC91_001151 [MOCS2B]/DSC91_007062 [MOCS2B].
- DSC91_003935 [iscS] activates DSC91_005700 [moeB]/DSC91_003661 [moeZR].

Genes
- DSC91_003935: cysteine desulfurase [K04487; EC 2.8.1.7]
- DSC91_002815: 3-mercaptopyruvate sulfurtransferase [K01011; EC 2.8.1.1, 2.8.1.2]
- DSC91_004167: SirA-like domain-containing protein [K04085; EC 2.8.1.-]
- DSC91_005857: tRNA 2-thiouridylase [K00566; EC 2.8.1.13]
- DSC91_001151: molybdenum cofactor biosynthesis protein MoaE [K03635; EC 2.8.1.12]
- DSC91_007062: molybdenum cofactor biosynthesis protein MoaE [K03635; EC 2.8.1.12]
- DSC91_004316: cyclic pyranopterin phosphate synthase MoaA [K03639; EC 4.1.99.22]
- DSC91_000279: hypothetical protein [K03636]
- DSC91_001152: molybdenum cofactor biosynthesis protein MoaD [K03636]
- DSC91_007061: molybdenum cofactor biosynthesis protein MoaD [K03636]
- DSC91_005700: molybdopterin biosynthesis protein MoeB [K21029; EC 2.7.7.80]
- DSC91_003661: UBA/THIF-type NAD/FAD binding protein [K21147; EC 2.7.7.80, 2.7.7.-, 2.8.1.11, 2.8.1.-]
- DSC91_004703: cyclic pyranopterin monophosphate synthase accessory protein [K03637; EC 4.6.1.17]
- DSC91_004360: molybdopterin adenylyltransferase [K03831; EC 2.7.7.75]

Name of this pathway: Sulfur relay system - Paraburkholderia caffeinilytica
KEGG pathway pcaf04122
Class: Genetic Information Processing > Folding, sorting and degradation

Ubiquitin and ubiquitin-like proteins (Ubls) are signalling messengers that control many cellular functions, such as cell proliferation, apoptosis, and DNA repair. It is suggested that Ub-protein modification evolved from prokaryotic sulfurtransfer systems. Molybdenum cofactor (Moco) and thiamin are sulfur-containing cofactors whose biosynthesis includes a key sulfur transfer step that uses unique sulfur carrier proteins, MoaD and ThiS. Ubiquitin, MoaD, and ThiS are all structurally related proteins whose C-termini are activated through adenylation by homologous E1-like enzymes. s2T biosynthesis may share similar chemistry with Moco and thiamin synthesis. In Saccharomyces cerevisiae, Urm1 and Uba4 function as part of a ubl protein conjugation system, though they have sequence homology to bacterial sulfur-transfer enzymes and the ability to function in sulfur transfer.
